Porphyrin metabolism - Hydrogenovibrio thermophilus
KEGG pathway htr00860
Organism: Hydrogenovibrio thermophilus (Prokaryotes > Bacteria > other Gammaproteobacteria > Hydrogenovibrio)
Projected from a reference pathway through KEGG orthologs, so not all of it need apply to this organism.
Class: Metabolism > Metabolism of cofactors and vitamins

## Heme biosynthesis, plants and bacteria, glutamate => heme (module M00121, complete in this genome)
1) L-Glutamate => L-Glutamyl-tRNA(Glu). tRNA(Glu) + L-Glutamate + ATP <=> L-Glutamyl-tRNA(Glu) + Diphosphate + AMP (R05578, EC 6.1.1.17). Catalysed by glutamyl-tRNA synthetase: EPV75_06715.
2) L-Glutamyl-tRNA(Glu) => (S)-4-Amino-5-oxopentanoate. L-Glutamyl-tRNA(Glu) + NADPH + H+ <=> (S)-4-Amino-5-oxopentanoate + tRNA(Glu) + NADP+ (R04109, EC 1.2.1.70). Catalysed by glutamyl-tRNA reductase: EPV75_02365.
3) (S)-4-Amino-5-oxopentanoate => 5-Aminolevulinate. 5-Aminolevulinate <=> (S)-4-Amino-5-oxopentanoate (R02272, EC 5.4.3.8). Catalysed by glutamate-1-semialdehyde 2,1-aminomutase: hemL (EPV75_08465).
4) 5-Aminolevulinate => Porphobilinogen. 2 5-Aminolevulinate <=> Porphobilinogen + 2 H2O (R00036, EC 4.2.1.24). Catalysed by porphobilinogen synthase: hemB (EPV75_01055).
5) Porphobilinogen => Hydroxymethylbilane. 4 Porphobilinogen + H2O <=> Hydroxymethylbilane + 4 Ammonia (R00084, EC 2.5.1.61). Catalysed by hydroxymethylbilane synthase: EPV75_00790.
6) Hydroxymethylbilane => Uroporphyrinogen III. Hydroxymethylbilane <=> Uroporphyrinogen III + H2O (R03165, EC 4.2.1.75). Catalysed by uroporphyrinogen-III synthase: EPV75_00795.
7) Uroporphyrinogen III => Coproporphyrinogen III. Uroporphyrinogen III <=> Coproporphyrinogen III + 4 CO2 (R03197, EC 4.1.1.37). Catalysed by uroporphyrinogen decarboxylase: EPV75_00885.
8) Coproporphyrinogen III => Protoporphyrinogen IX. Coproporphyrinogen III + Oxygen <=> Protoporphyrinogen IX + 2 CO2 + 2 H2O (R03220, EC 1.3.3.3). Catalysed by coproporphyrinogen III oxidase: EPV75_00210. Alternatively: Coproporphyrinogen III + 2 S-Adenosyl-L-methionine <=> Protoporphyrinogen IX + 2 CO2 + 2 L-Methionine + 2 5'-Deoxyadenosine (R06895, EC 1.3.98.3). Catalysed by oxygen-independent coproporphyrinogen III oxidase: hemN (EPV75_03115).
9) Protoporphyrinogen IX => Protoporphyrin. Protoporphyrinogen IX + 3 Acceptor <=> Protoporphyrin + 3 Reduced acceptor (R12605, EC 1.3.99.-). Catalysed by protoporphyrinogen IX oxidase: EPV75_07250.
10) Protoporphyrin => Heme. Protoporphyrin + Fe2+ <=> Heme + 2 H+ (R00310, EC 4.98.1.1). Catalysed by protoporphyrin/coproporphyrin ferrochelatase: EPV75_10310.

## Siroheme biosynthesis, glutamyl-tRNA => siroheme (module M00846, complete in this genome)
1) L-Glutamyl-tRNA(Glu) => (S)-4-Amino-5-oxopentanoate. Reaction R04109 (EPV75_02365), as in step 2 of module M00121.
2) (S)-4-Amino-5-oxopentanoate => 5-Aminolevulinate. Reaction R02272 (hemL), as in step 3 of module M00121.
3) 5-Aminolevulinate => Porphobilinogen. Reaction R00036 (hemB), as in step 4 of module M00121.
4) Porphobilinogen => Hydroxymethylbilane. Reaction R00084 (EPV75_00790), as in step 5 of module M00121.
5) Hydroxymethylbilane => Uroporphyrinogen III. Reaction R03165 (EPV75_00795), as in step 6 of module M00121.
6) Uroporphyrinogen III => Precorrin 2. 2 S-Adenosyl-L-methionine + Uroporphyrinogen III <=> 2 S-Adenosyl-L-homocysteine + Precorrin 2 (R03194, EC 2.1.1.107). Catalysed by uroporphyrin-III C-methyltransferase / precorrin-2 dehydrogenase / sirohydrochlorin ferrochelatase: cobA (EPV75_04795).
7) Precorrin 2 => Sirohydrochlorin. Precorrin 2 + NAD+ <=> Sirohydrochlorin + NADH + H+ (R03947, EC 1.3.1.76). Catalysed by uroporphyrin-III C-methyltransferase / precorrin-2 dehydrogenase / sirohydrochlorin ferrochelatase: cobA.
8) Sirohydrochlorin => Siroheme. Siroheme + 2 H+ <=> Fe2+ + Sirohydrochlorin (R02864, EC 4.99.1.4). Catalysed by uroporphyrin-III C-methyltransferase / precorrin-2 dehydrogenase / sirohydrochlorin ferrochelatase: cobA.

## Further reactions
Cob(II)yrinate a,c diamide => Adenosyl cobyrinate a,c diamide. 2 ATP + 2 Cob(II)yrinate a,c diamide + [Reduced NADPH---hemoprotein reductase] <=> 2 Triphosphate + 2 Adenosyl cobyrinate a,c diamide + [Oxidized NADPH---hemoprotein reductase] (R12184, EC 2.5.1.17). Catalysed by cob(I)alamin adenosyltransferase: cobO (EPV75_05445).
Adenosyl cobyrinate a,c diamide => Adenosyl cobyrinate hexaamide. Adenosyl cobyrinate a,c diamide + 4 L-Glutamine + 4 ATP + 4 H2O <=> Adenosyl cobyrinate hexaamide + 4 L-Glutamate + 4 Orthophosphate + 4 ADP (R05225, EC 6.3.5.10). Catalysed by adenosylcobyric acid synthase: EPV75_05450.
Coproporphyrin III => Fe-coproporphyrin III. Fe-coproporphyrin III + 2 H+ <=> Coproporphyrin III + Fe2+ (R11329, EC 4.99.1.9). Catalysed by protoporphyrin/coproporphyrin ferrochelatase: EPV75_10310.
Cob(I)yrinate a,c diamide => Adenosyl cobyrinate a,c diamide. Cob(I)yrinate a,c diamide + ATP <=> Adenosyl cobyrinate a,c diamide + Triphosphate (R05220, EC 2.5.1.17). Catalysed by cob(I)alamin adenosyltransferase: cobO.
Uroporphyrinogen I => Coproporphyrinogen I. Uroporphyrinogen I <=> Coproporphyrinogen I + 4 CO2 (R04972, EC 4.1.1.37). Catalysed by uroporphyrinogen decarboxylase: EPV75_00885.
Fe2+ => Fe3+. Oxygen + 4 Fe2+ + 4 H+ <=> 4 Fe3+ + 2 H2O (R00078, EC 1.16.3.1). Catalysed by bacterioferritin: EPV75_09075.
Heme => Biliverdin-IX-delta + Fe2+. Heme + 3 Reduced acceptor + 3 Oxygen <=> Biliverdin-IX-delta + CO + Fe2+ + 3 Acceptor + 3 H2O (R11816, EC 1.14.99.58). Catalysed by heme oxygenase (biliverdin-IX-beta and delta-forming): EPV75_01235.
Heme => Biliverdin-IX-beta + Fe2+. Heme + 3 Reduced acceptor + 3 Oxygen <=> Biliverdin-IX-beta + CO + Fe2+ + 3 Acceptor + 3 H2O (R11817, EC 1.14.99.58). Catalysed by heme oxygenase (biliverdin-IX-beta and delta-forming): EPV75_01235.
Cob(I)alamin => Cobamide coenzyme. ATP + Cob(I)alamin <=> Triphosphate + Cobamide coenzyme (R01492, EC 2.5.1.17). Catalysed by cob(I)alamin adenosyltransferase: cobO.
Cobinamide => Adenosyl cobinamide. ATP + Cobinamide <=> Triphosphate + Adenosyl cobinamide (R07268, EC 2.5.1.17). Catalysed by cob(I)alamin adenosyltransferase: cobO.

## Modules complete in this genome
Heme biosynthesis, plants and bacteria, glutamate => heme (M00121)
Siroheme biosynthesis, glutamyl-tRNA => siroheme (M00846)
